Organism: Glycine max
Source: MapMan bin assignment (PLAZA 5.0)

Genes assigned to this bin (3):
- LOC100817052 (mitochondrial inner membrane protein OXA1)
- LOC100792907 (mitochondrial inner membrane protein OXA1)
- LOC100787806 (mitochondrial inner membrane protein OXA1)

MapMan bin: Protein translocation > mitochondrion > inner mitochondrion membrane presequence-dependent insertion system > membrane insertase (Oxa1)
Identifier: 23.2.5.1
Parent bin: Protein translocation > mitochondrion > inner mitochondrion membrane presequence-dependent insertion system
